1-deoxy-D-xylulose 5-phosphate biosynthesis in Thalassobacillus cyri

Class: Metabolic intermediate biosynthesis. Proteins placed by automatic annotation (unreviewed entries).

Sub-pathway: 1-deoxy-D-xylulose 5-phosphate from D-glyceraldehyde 3-phosphate and pyruvate
Step 1 of 1: 1-deoxy-D-xylulose-5-phosphate synthase (EC 2.2.1.7). Genes: dxs (SAMN05421743_11861, A0A1H4GTK1)
  D-glyceraldehyde 3-phosphate + pyruvate + H(+) = 1-deoxy-D-xylulose 5-phosphate + CO2 [RHEA:12605]
